Oxidoreductases: acting on CH or CH2 groups (EC 1.17) in the metabolic network seed_Opt85962_1 of Helicobacter pylori (strain ATCC 700392 / 26695) (Campylobacter pylori)

- 2,3,4,5-Tetrahydrodipicolinate:NADP+ oxidoreductase (rxn02929): NADP(+) + (S)-2,3,4,5-tetrahydrodipicolinate <=> NADPH + H(+) + (S)-2,3-dihydrodipicolinate [cytoplasm]. Genes: peg.505. EC 1.17.1.8
- 2'-Deoxyadenosine 5'-diphosphate:oxidized-thioredoxin 2'-oxidoreductase (rxn05231): ADP + Thioredoxin => trdox + dADP + H2O [cytoplasm]. Genes: peg.672 or peg.360. EC 1.17.4.1
- 2'-Deoxyguanosine 5'-diphosphate:oxidized-thioredoxin 2'-oxidoreductase (rxn05233): GDP + Thioredoxin => dGDP + trdox + H2O [cytoplasm]. Genes: peg.672 or peg.360. EC 1.17.4.1
- 2'-Deoxycytidine diphosphate:oxidized-thioredoxin 2'-oxidoreductase (rxn06076): CDP + Thioredoxin => dCDP + trdox + H2O [cytoplasm]. Genes: peg.672 or peg.360. EC 1.17.4.1
- 2'-Deoxyuridine 5'-diphosphate:oxidized-thioredoxin 2'-oxidoreductase (rxn06075): UDP + Thioredoxin => dUDP + trdox + H2O [cytoplasm]. Genes: peg.672 or peg.360. EC 1.17.4.1
- isopentenyl-diphosphate:NAD(P)+ oxidoreductase (rxn04113): (2E)-4-hydroxy-3-methylbut-2-enyl diphosphate + NADPH + H(+) => NADP(+) + isopentenyl diphosphate + H2O [cytoplasm]. Genes: peg.396. EC 1.17.1.2
- isopentenyl-diphosphate:NAD+ oxidoreductase (rxn08756): NADH + (2E)-4-hydroxy-3-methylbut-2-enyl diphosphate + H(+) => NAD(+) + isopentenyl diphosphate + H2O [cytoplasm]. Genes: peg.396. EC 1.17.1.2
- R08210 (rxn08352): NADH + (2E)-4-hydroxy-3-methylbut-2-enyl diphosphate + H(+) => dimethylallyl diphosphate + NAD(+) + H2O [cytoplasm]. Genes: peg.396. EC 1.17.1.2
- dimethyallyl diphosphate:NADP+ oxidoreductase (rxn04996): (2E)-4-hydroxy-3-methylbut-2-enyl diphosphate + NADPH + H(+) => dimethylallyl diphosphate + NADP(+) + H2O [cytoplasm]. Genes: peg.396. EC 1.17.1.2
